Organism: Phyllostachys edulis
Source: MapMan bin assignment (PLAZA 5.0)

Genes assigned to this bin (2):
- PH02Gene29279
- PH02Gene20253

MapMan bin: Protein homeostasis > proteolysis > metallopeptidase activities > carboxypeptidase activities > M14-class carboxypeptidase (SOL)
Identifier: 19.4.5.7.2
Parent bin: Protein homeostasis > proteolysis > metallopeptidase activities > carboxypeptidase activities
